Citrate cycle (TCA cycle) in Monoglobus pectinilyticus (metagenomic species pangenome msp_0735)
Subsystem of Gut microbiome atlas model msp_0735, a genome-scale metabolic model of Monoglobus pectinilyticus (metagenomic species pangenome msp_0735). It holds 8 reactions.
The model file names no subsystems; reactions are grouped by the subsystem or pathway that their identifiers have in BiGG, VMH, KEGG or MetaCyc, so a group may be only a fragment of its pathway.

- NAD + L-Malate <-> NADH + Oxaloacetate + H+ in the cytosol. (S)-malate:NAD+ oxidoreductase (EC 1.1.1.37), no gene assigned.
- H2O + Acetyl-CoA + Oxaloacetate -> CoA + H+ + Citrate in the cytosol. Citrate oxaloacetate-lyase ((pro-3S)-CH2COO- -> acetyl-CoA) (EC 2.3.3.1, 2.3.3.3, 4.1.3.7), no gene assigned.
- Citrate <-> H2O + cis-Aconitate in the cytosol. citrate hydro-lyase (EC 4.2.1.3, 4.2.1.4), no gene assigned.
- Isocitrate <-> H2O + cis-Aconitate in the cytosol. isocitrate hydro-lyase (EC 4.2.1.3), no gene assigned.
- NAD + Isocitrate -> NADH + CO2 + 2-Oxoglutarate in the cytosol. Isocitrate:NAD+ oxidoreductase (decarboxylating) (EC 1.1.1.41, 1.1.1.286), no gene assigned.
- CoA + 2-Oxoglutarate + 2 Oxidizedferredoxin -> CO2 + 2 H+ + Succinyl-CoA + 2 Reducedferredoxin in the cytosol. 2-oxoglutarate:ferredoxin oxidoreductase (decarboxylating) (EC 1.2.7.3), no gene assigned.
- L-Malate <-> H2O + Fumarate in the cytosol. (S)-Malate hydro-lyase (EC 4.2.1.2), no gene assigned.
- Succinate + Q <-> Fumarate + QH2 in the cytosol. Succinate:ubiquinone oxidoreductase (EC 1.3.5.1), no gene assigned.